MapMan bin: Protein translocation > nucleus > nucleocytoplasmic transport > nuclear pore complex (NPC) > nuclear basket > nucleoporin (NUA)
Species: Musa acuminata
Database: MapMan bin assignment (PLAZA 5.0)
Identifier: 23.5.1.1.5.2
Parent bin: Protein translocation > nucleus > nucleocytoplasmic transport > nuclear pore complex (NPC) > nuclear basket

Genes assigned to this bin (1):
- Ma09_g13950
